# M569_00969 targets

Organism: Genlisea aurea
Source: PlantRegMap
Method: promoter scan with the factor's binding motif, no further support

Genes with the motif in their promoter (93):
M569_12460, M569_00081, M569_05206, M569_08550, M569_16834, M569_01510, M569_01360, M569_09953, M569_01685, M569_07903, M569_08551, M569_00720, M569_02787, M569_14544, M569_00069, M569_00052, M569_10653, M569_08892, M569_03593, M569_12009, M569_08682, M569_10991, M569_01511, M569_01120, M569_17468,
M569_08667, M569_00007, M569_02216, M569_09179, M569_06243, M569_09754, M569_15538, M569_14734, M569_07960, M569_01021, M569_05393, M569_08704, M569_12722, M569_07077, M569_07293, M569_03115, M569_09994, M569_11419, M569_16080, M569_10338, M569_14543, M569_07292, M569_06408, M569_05175, M569_12897,
M569_08059, M569_01939, M569_09433, M569_15815, M569_03697, M569_07308, M569_15164, M569_01562, M569_11506, M569_12159, M569_04344, M569_09949, M569_03004, M569_11689, M569_09882, M569_05395, M569_11673, M569_15098, M569_01443, M569_10689, M569_09367, M569_06645, M569_00060, M569_01442, M569_11898,
M569_14737, M569_14250, M569_06735, M569_17040, M569_04801, M569_07289, M569_14741, M569_03591, M569_11147, M569_07685, M569_12721, M569_01022, M569_11221, M569_13922, M569_15397, M569_13142, M569_13923, M569_01561
